Gluconeogenesis in Aequorivita aquimaris

Class: Carbohydrate biosynthesis. Proteins placed by automatic annotation (unreviewed entries).

Member: glucose-6-phosphate isomerase (EC 5.3.1.9). Genes: pgi (LS48_00805, A0A137RLI0)
  alpha-D-glucose 6-phosphate = beta-D-fructose 6-phosphate [RHEA:11816]
Member: triose-phosphate isomerase (EC 5.3.1.1). Genes: tpiA (LS48_09400, A0A137RGZ3)
  D-glyceraldehyde 3-phosphate = dihydroxyacetone phosphate [RHEA:18585]
Member: phosphoenolpyruvate carboxykinase (ATP) (EC 4.1.1.49). Genes: pckA (LS48_08795, A0A137RI27)
  oxaloacetate + ATP = phosphoenolpyruvate + ADP + CO2 [RHEA:18617]
